DTTP biosynthesis in Trichodelitschia bisporula

Class: Pyrimidine metabolism. Proteins placed by automatic annotation (unreviewed entries).

Member: thymidylate synthase (EC 2.1.1.45). Genes: EJ06DRAFT_579456 (A0A6G1I5F2)
  dUMP + (6R)-5,10-methylene-5,6,7,8-tetrahydrofolate = 7,8-dihydrofolate + dTMP [RHEA:12104]
